EMBL GEMs Xenorhabdus doucetiae FRM16: Methionine Metabolism
Organism: Xenorhabdus doucetiae FRM16
18 reactions and 16 genes.
The model file names no subsystems; reactions are grouped by the subsystem or pathway that their identifiers have in BiGG, VMH, KEGG or MetaCyc, so a group may be only a fragment of its pathway.

- S-Adenosyl-L-homocysteine + H2O → Adenine + S-Ribosyl-L-homocysteine in the cytosol. S-adenosylhomocysteine nucleosidase (EC 3.2.2.9), encoded by WP_045972239.1 or WP_045972241.1.
- S-Ribosyl-L-homocysteine → 4,5-dihydroxy-2,3-pentanedione + L-Homocysteine in the cytosol. S-ribosylhomocysteine cleavage enzyme (EC 4.4.1.21), encoded by WP_045969438.1.
- 4,5-dihydroxy-2,3-pentanedione → (2R,4S)-2-methyl-2,4-dihydroxydihydrofuran-3-one in the cytosol. 4,5-dihydroxy-2,3-pentanedione cyclization (spontaneous), spontaneous (no gene).
- H2O + (2R,4S)-2-methyl-2,4-dihydroxydihydrofuran-3-one → (2R,4S)-2-methyl-2,3,3,4-tetrahydroxytetrahydrofuran in the cytosol. (2R,4S)-2-methyl-2,3,3,4-tetrahydroxytetrahydrofuran synthesis (spontaneous), spontaneous (no gene).
- L-Homocysteine + L-Serine → L-Cystathionine + H2O in the cytosol. Cystathionine beta synthase (EC 4.2.1.22), encoded by WP_045972131.1.
- L-Cystathionine + H2O → 2-Oxobutanoate + L-Cysteine + Ammonium in the cytosol. Cystathionine g lyase (EC 4.4.1.1), encoded by WP_045972129.1.
- L-Cysteine + O-Succinyl-L-homoserine → L-Cystathionine + H+ + Succinate in the cytosol. O-succinylhomoserine lyase (L-cysteine) (EC 2.5.1.48), encoded by WP_045967977.1.
- L-Cystathionine + H2O → L-Homocysteine + Ammonium + Pyruvate in the cytosol. Cystathionine b-lyase (EC 4.4.1.8), encoded by WP_045968804.1 or WP_045968894.1 or WP_052705715.1.
- 5-Methyltetrahydrofolate + L-Homocysteine → H+ + L-Methionine + 5,6,7,8-Tetrahydrofolate in the cytosol. Methionine synthase (EC 2.1.1.13), encoded by WP_045972370.1.
- ATP + H2O + L-Methionine → S-Adenosyl-L-methionine + Phosphate + Diphosphate in the cytosol. Methionine adenosyltransferase (EC 2.5.1.6), encoded by WP_045972266.1.
- Hydrogen peroxide + L-Methionine → H2O + L-Methionine Sulfoxide in the cytosol. Methionine oxidation (spontaneous), spontaneous (no gene).
- L-Methionine Sulfoxide + Reduced thioredoxin → H2O + L-Methionine + Oxidized thioredoxin in the cytosol. L-methionine-S-oxide reductase (EC 1.8.4.14), encoded by WP_045968128.1 and WP_084720908.1.
- Hydrogen peroxide + L-Methionine → H2O + L-methionine-R-sulfoxide in the cytosol. Methionine oxidation 2 (spontaneous), spontaneous (no gene).
- L-methionine-R-sulfoxide + Reduced thioredoxin → H2O + L-Methionine + Oxidized thioredoxin in the cytosol. L-methionine-R-sulfoxide reductase (EC 1.8.4.14), encoded by WP_045968128.1 and WP_045970961.1.
- 5-Methyltetrahydrofolate + L-Homocysteine → L-Methionine + 5,6,7,8-Tetrahydrofolate in the cytosol. METS (EC 2.1.1.13), encoded by WP_045972370.1.
- Acetyl-CoA + L-Homoserine ⇌ CoA + O Acetyl L homoserine in the cytosol. Homoserine O trans acetylase (EC 2.3.1.31), no gene assigned.
- Hydrogen sulfide + O Acetyl L homoserine → Acetate + H+ + L-Homocysteine in the cytosol. O acetylhomoserine  thiol  lyase (EC 2.5.1.49), encoded by WP_045968418.1.
- L-Homoserine + Succinyl-CoA → CoA + O-Succinyl-L-homoserine in the cytosol. Homoserine O-succinyltransferase (EC 2.3.1.46), encoded by WP_045972463.1.

Genes: WP_045972239.1, WP_045972241.1, WP_045968418.1, WP_045972129.1, WP_045968804.1, WP_045968894.1, WP_052705715.1, WP_045972131.1, WP_045972463.1, WP_045972266.1, WP_045972370.1, WP_045968128.1, WP_084720908.1, WP_045970961.1, WP_045969438.1, WP_045967977.1